Organism: Homo sapiens
Evidence: text mining, prediction, high-throughput screens or automatic expansion of pathway diagrams; not curated as such by hand

Text-mined or predicted regulation:
- CSK (Tyrosine-protein kinase CSK) acts on [this gene product] [Sparser; PMID 27515049, 29278362, 32903665]
- BCL2L1 (Bcl-2-like protein 1) acts on [this gene product] [REACH; PMID 32442087]
- Signalling regulators without a cited paper, each acts on [this gene product]: CSNK2B [Reactome]
- Transcription factors without a cited paper, each regulates transcription of [this gene product]: ESR1, ETS1, STAT1 [PAZAR, DoRothEA confidence D]; ESR2 [ReMap, DoRothEA confidence D]
- Phosphorylation at Ser13 by SRC [REACH, Sparser; PMID 24746696, 24903109, 29278362, 29951054, 30250843, 32244304, 32442087, 32478067, 32630319, 32766245, 32903665, 33391472]; PGAM5 [REACH, Reactome; PMID 24746696, 32587855]; CSK [Sparser; PMID 27515049, 29278362]; ULK1 [REACH; PMID 32587855]; BCL2L1 [REACH; PMID 32442087]; CSNK2B [Reactome]
- Phosphorylation at Ser17 by SRC [REACH; PMID 34276422]; PGAM5 [REACH; PMID 32587855]
- Phosphorylation at Tyr18 by CSK [Sparser; PMID 27515049, 29278362, 32903665]; NCOA1 [REACH; PMID 25810907]

Target: FUNDC1
Identifier: Q8IVP5
Protein name: FUN14 domain-containing protein 1